Regulon: Lj3g3v0668970 targets
Species: Lotus japonicus
Database: PlantRegMap
Method: promoter motif matches that lie in conserved elements or pass the FunTFBS conservation filter

Targets with a functional binding site (FunTFBS) (42):
Lj0g3v0071429, Lj0g3v0081689, Lj0g3v0136879, Lj0g3v0161419, Lj0g3v0165929, Lj0g3v0177419, Lj0g3v0177429, Lj0g3v0219599, Lj0g3v0243179, Lj0g3v0267629, Lj0g3v0269329, Lj0g3v0269339, Lj0g3v0270469, Lj0g3v0270489, Lj0g3v0270509, Lj0g3v0313389, Lj0g3v0333729, Lj0g3v0349009, Lj0g3v0363469, Lj1g3v0652020, Lj1g3v1720130, Lj1g3v2065420, Lj1g3v4316420, Lj1g3v4515920, Lj2g3v0194400,
Lj2g3v1020060, Lj2g3v1058050, Lj2g3v3102780, Lj3g3v1126820, Lj3g3v2825330, Lj3g3v3376150, Lj3g3v3376160, Lj3g3v3639680, Lj4g3v0668330, Lj4g3v2139970, Lj5g3v0108300, Lj5g3v1004470, Lj5g3v1303530, Lj5g3v1451090, Lj5g3v2265250, Lj6g3v0755840, Lj6g3v1984540

Targets with a motif in a conserved element (301):
Lj0g3v0327749, Lj3g3v3724430, Lj0g3v0309509, Lj0g3v0311839, Lj0g3v0309209, Lj1g3v2141080, Lj0g3v0009849, Lj0g3v0303829, Lj1g3v4955080, Lj0g3v0331119, Lj0g3v0216749, Lj1g3v0129370, Lj0g3v0320979, Lj0g3v0361669, Lj4g3v0668140, Lj0g3v0340689, Lj0g3v0299579, Lj0g3v0313289, Lj2g3v3086560, Lj4g3v0484300, Lj0g3v0299839, Lj0g3v0356529, Lj1g3v2313180, Lj0g3v0341929, Lj5g3v0878320,
Lj0g3v0334899, Lj0g3v0300679, Lj0g3v0302059, Lj0g3v0267029, Lj0g3v0304519, Lj0g3v0352249, Lj5g3v1550020, Lj0g3v0350789, Lj1g3v0129960, Lj1g3v1112850, Lj3g3v1451440, Lj0g3v0289349, Lj2g3v0690400, Lj0g3v0011379, Lj3g3v3451360, Lj0g3v0058269, Lj1g3v2625950, Lj0g3v0351729, Lj5g3v0087250, Lj0g3v0340189, Lj0g3v0290009, Lj1g3v5038220, Lj0g3v0337479, Lj0g3v0216559, Lj0g3v0304979,
Lj5g3v1171090, Lj1g3v2443940, Lj0g3v0320939, Lj3g3v3237870, Lj0g3v0308669, Lj0g3v0348269, Lj0g3v0319409, Lj1g3v3716620, Lj0g3v0272119.2, Lj0g3v0003549, Lj1g3v1930250, Lj0g3v0060289, Lj5g3v0309010, Lj0g3v0341869, Lj6g3v2206920, Lj0g3v0346549, Lj0g3v0289959, Lj0g3v0324729, Lj1g3v0130040, Lj2g3v3084020, Lj0g3v0038769, Lj1g3v2315390, Lj4g3v1511470, Lj0g3v0325859, Lj1g3v0129330,
Ljmitog3v0000430, Lj0g3v0305949, Lj0g3v0323369, Lj0g3v0322269, Lj3g3v1982360, Lj0g3v0318599, Lj4g3v0654250, Lj0g3v0344929, Lj0g3v0325849, Lj0g3v0307969, Lj2g3v0253500, Lj0g3v0304509, Lj6g3v2206900, Lj0g3v0334449, Lj0g3v0363579, Lj0g3v0294519, Lj0g3v0331359, Lj0g3v0050369, Ljmitog3v0000090, Lj0g3v0300889, Lj4g3v1947720, Lj6g3v1549220, Lj0g3v0311039, Lj0g3v0340639, Lj0g3v0361269,
Lj0g3v0307119, Lj0g3v0358999, Lj0g3v0345949, Lj0g3v0292649, Lj0g3v0101009, Lj2g3v2125280, Lj6g3v1318470, Lj0g3v0130729, Lj0g3v0325819, Lj0g3v0364359, Lj0g3v0323439, Lj3g3v1403860, Lj0g3v0308439, Lj0g3v0323449, Lj0g3v0362859, Lj0g3v0344779, Lj0g3v0134479, Lj0g3v0350309, Lj0g3v0290309, Lj0g3v0175629, Lj3g3v0618160, Lj0g3v0250919, Lj0g3v0320989, Lj2g3v2125250, Lj2g3v2125240,
Lj3g3v2823270, Lj4g3v1983560, Lj1g3v1889570, Lj1g3v2920600, Lj6g3v1318500, Lj2g3v1337470, Lj5g3v0878260, Lj5g3v1171080, Lj3g3v0428540, Lj1g3v3642260, Lj0g3v0326799, Lj0g3v0307979, Lj4g3v0473880, Lj0g3v0011239, Lj5g3v1171060, Lj1g3v4998410, Lj0g3v0249079, Lj2g3v1455410, Lj3g3v2838550, Lj0g3v0301069, Lj6g3v2168690, Lj1g3v3716640, Lj3g3v2414280, Lj0g3v0324529, Lj5g3v0710970,
Lj4g3v2139360, Lj0g3v0338849, Lj4g3v2139420, Lj5g3v1201220, Lj0g3v0348649, Lj0g3v0105589, Lj1g3v3740550, Lj0g3v0084199, Lj0g3v0346119, Lj1g3v4765180, Lj0g3v0299749, Lj0g3v0308449, Lj0g3v0320289, Lj1g3v0129340, Lj2g3v2125270, Lj2g3v1932940, Lj0g3v0301149, Lj0g3v0312449, Lj0g3v0354179, Lj0g3v0351569, Lj0g3v0155859, Lj0g3v0316869, Lj0g3v0319599, Lj0g3v0327549, Lj0g3v0300869,
Lj5g3v0001030, Lj0g3v0332309, Lj0g3v0316899, Lj0g3v0306479, Lj0g3v0332849, Lj0g3v0356299, Lj0g3v0299569, Lj2g3v1691090, Lj0g3v0336059, Lj1g3v0129390, Lj0g3v0344659, Lj0g3v0071949, Lj0g3v0291769, Lj2g3v2125830, Lj0g3v0339019, Lj0g3v0210129, Lj0g3v0332289, Lj2g3v1455430, Lj6g3v1916090, Lj0g3v0306589, Lj0g3v0352099, Lj0g3v0360789, Lj0g3v0158339, Lj0g3v0308279, Lj0g3v0338509,
Lj4g3v1628930, Lj3g3v0044330, Lj0g3v0358389, Lj1g3v3716570, Lj0g3v0306219, Lj3g3v3237860, Lj3g3v3032080, Lj4g3v0096280, Lj0g3v0058229, Lj0g3v0363009, Lj0g3v0339699, Lj1g3v2282740, Lj1g3v2975980, Lj2g3v1468010, Lj3g3v0614810, Lj2g3v2351520, Lj3g3v0211970, Lj0g3v0011369, Lj0g3v0364409, Lj0g3v0347829, Lj0g3v0318389, Lj6g3v2168700, Lj1g3v0129990, Lj4g3v1880760, Lj0g3v0345929,
Lj1g3v2471290, Lj4g3v1108100, Lj0g3v0332219, Lj2g3v2125790, Lj0g3v0305379, Lj0g3v0291429, Lj0g3v0134499, Lj1g3v0651860, Lj4g3v2139390, Lj0g3v0270389, Lj2g3v1549820, Lj0g3v0357499, Lj2g3v1468000, Lj4g3v0654260, Lj0g3v0316229, Lj4g3v0447890, Lj0g3v0359539, Lj5g3v0308970, Lj0g3v0350599, Lj0g3v0270399, Lj6g3v1318530, Lj0g3v0347839, Lj0g3v0319399, Lj1g3v1911660, Lj0g3v0353979,
Lj4g3v1880730, Lj0g3v0318489, Lj0g3v0106979, Lj0g3v0187509, Lj2g3v1549830, Lj0g3v0337699, Lj0g3v0351869, Lj0g3v0311359, Lj0g3v0342949, Lj1g3v3716590, Lj0g3v0099799, Lj3g3v3213280, Lj0g3v0267039, Lj0g3v0304109, Lj5g3v0878220, Lj3g3v2027440, Lj3g3v3640130, Lj0g3v0281589, Lj0g3v0281529, Lj0g3v0294129, Lj0g3v0294119, Lj6g3v1412730, Lj0g3v0355319, Lj0g3v0330799, Lj5g3v0309000,
Lj4g3v0654220, Lj4g3v3114270, Lj1g3v2975970, Lj0g3v0099789, Lj0g3v0327539, Lj0g3v0310879, Lj5g3v2046130, Lj6g3v0759000, Lj0g3v0294099, Lj0g3v0322639, Lj4g3v2374870, Lj0g3v0339009, Lj0g3v0356399, Lj0g3v0340379, Lj0g3v0320519, Lj0g3v0317749, Lj4g3v1645610, Lj0g3v0349149, Lj0g3v0340629, Lj0g3v0299249, Lj0g3v0296989, Lj0g3v0338009, Lj0g3v0313279, Lj0g3v0084159, Lj0g3v0236669,
Lj0g3v0336839
